MapMan bin: External stimuli response > symbiont > symbiosis signalling pathway > CCaMK-IPD3 kinase complex
Species: Lonicera japonica
Database: MapMan bin assignment (PLAZA 5.0)
Identifier: 26.10.1.5
Parent bin: External stimuli response > symbiont > symbiosis signalling pathway
Child terms with annotated genes: External stimuli response > symbiont > symbiosis signalling pathway > CCaMK-IPD3 kinase complex > component IPD3/CYCLOPS (1)

External stimuli response > symbiont > symbiosis signalling pathway > CCaMK-IPD3 kinase complex > component IPD3/CYCLOPS (1):
- Lj8C334G11
